# Integrin signaling - Myotis davidii (David's myotis)
KEGG pathway myd04518
Organism: Myotis davidii (David's myotis) (Eukaryotes > Animals > Mammals > Chiroptera)
The steps and any description are KEGG's general ones. This genome's genes are matched to them by orthology.

## Interactions and regulation (reference wiring, genes placed by orthology)
Key: -> activation, -| inhibition, => induced expression, =| repressed expression, --- binding, -+- dissociation, ..> indirect effect, -/- lost interaction, ... state change.
LAMC3 group (LAMC3, LAMB4, LAMA2, LAMA1, LAMA3, LAMA5, LAMA4, LAMB1, LAMB2, LAMB3, LAMC1, LAMC2, 102774233 [LAMA3_5], 107184686 [LAMA3_5]) -> the complex of ITGB1 + ITGA3
VCAM1 -> the complex of ITGA9 + ITGB1
FN1 -> the complex of ITGB1 + ITGA5
FN1 -> the complex of ITGAV + ITGB1
COL1A2 group (COL1A2, COL1A1, COL2A1, COL4A2, COL4A1, COL4A4, COL4A3, COL4A5, COL4A6, COL6A2, COL6A3, COL6A1, COL6A5, COL6A6, COL9A1, COL9A2, COL9A3, 102761905 [COL6A]) -> the complex of ITGB1 + ITGA1
LAMC3 group -> the complex of ITGB1 + ITGA1
COL1A2 group -> the complex of ITGA2 + ITGB1
LAMC3 group -> the complex of ITGA2 + ITGB1
CHAD -> the complex of ITGA2 + ITGB1
RELN -> the complex of ITGB1 + ITGA3
THBS4 group (THBS4, THBS3, THBS2, COMP, THBS1) -> the complex of ITGB1 + ITGA3
LAMC3 group -> the complex of ITGB1 + ITGA6
SPP1 -> the complex of ITGA9 + ITGB1
TNXB group (TNXB, TNC, TNR, TNN) -> the complex of ITGA9 + ITGB1
VCAM1 -> the complex of ITGB1 + ITGA4
MADCAM1 -> the complex of ITGB1 + ITGA4
CDH1/102763531 [CDH1] -> the complex of ITGAE + ITGB7
ICAM1/ICAM2/ICAM3 -> the complex of ITGAL + ITGB2
102754026 [C3] -> ITGB2
ICAM1 -> ITGB2
FGA/FGB/FGG -> ITGB2
FN1 -> the complex of ITGA8 + ITGB1
VTN -> the complex of ITGA8 + ITGB1
TNXB group -> the complex of ITGA8 + ITGB1
FBN1 -> the complex of ITGB1 + ITGA5
DSPP -> the complex of ITGB1 + ITGA5
SPP1 -> the complex of ITGB1 + ITGA5
THBS4 group -> the complex of ITGB1 + ITGA5
SPP1 -> the complex of ITGAV + ITGB1
VTN -> the complex of ITGAV + ITGB1
VTN -> the complex of ITGAV + ITGB3
FN1 -> the complex of ITGAV + ITGB3
VWF -> the complex of ITGAV + ITGB3
SPP1 -> the complex of ITGAV + ITGB3
COL1A2 group -> the complex of ITGA10 + ITGB1
COL1A2 group -> ITGB1
LAMC3 group -> the complex of ITGB1 + ITGA7
LAMC3 group -> the complex of ITGA6 + ITGB4
FN1 -> the complex of ITGA4 + ITGB7
FN1 -> the complex of ITGB1 + ITGA4
SPP1 -> the complex of ITGB1 + ITGA4
THBS4 group -> the complex of ITGB1 + ITGA4
MADCAM1 -> the complex of ITGA4 + ITGB7
VCAM1 -> the complex of ITGA4 + ITGB7
102754026 [C3] -> the complex of ITGAX + ITGB2
ICAM1 -> the complex of ITGAX + ITGB2
FGA/FGB/FGG -> the complex of ITGAX + ITGB2
ICAM3 -> ITGB2
VCAM1 -> ITGB2
FGA/FGB/FGG -> ITGB2
the complex of NPNT + FREM1/102752677 [FREM1_2] + FRAS1 -> the complex of ITGA8 + ITGB1
FN1 -> the complex of ITGA2B + ITGB3
VWF -> the complex of ITGA2B + ITGB3
THBS4 group -> the complex of ITGA2B + ITGB3
FGA/FGB/FGG -> the complex of ITGA2B + ITGB3
THBS4 group -> the complex of ITGAV + ITGB3
VTN -> the complex of ITGAV + ITGB5
IBSP -> the complex of ITGAV + ITGB5
SPP1 -> the complex of ITGAV + ITGB5
DMP1 -> the complex of ITGAV + ITGB3
FGA/FGB/FGG -> the complex of ITGAV + ITGB3
TGFB1 -> the complex of ITGAV + ITGB5
SPP1 -> the complex of ITGA4 + ITGB7
FN1 -> ITGB2
VTN -> the complex of ITGA2B + ITGB3
FN1 -> the complex of ITGB6 + ITGAV
TNXB group -> the complex of ITGB6 + ITGAV
FN1 -> the complex of ITGB8 + ITGAV
DSPP -> the complex of ITGB6 + ITGAV
TGFB1 -> the complex of ITGB6 + ITGAV
TGFB1 -> the complex of ITGB8 + ITGAV
CHAD group (LAMC3, CHAD, COL1A2, COL1A1, COL2A1, COL4A2, COL4A1, COL4A4, COL4A3, COL4A5, COL4A6, COL6A2, COL6A3, COL6A1, COL6A5, COL6A6, COL9A1, COL9A2, COL9A3, THBS4, THBS3, THBS2, COMP, FREM1, DMP1, DSPP, FBN1, FGA, FGB, FGG, LAMB4, FN1, NPNT, LAMA2, LAMA1, TNXB, TNC, TNR, TNN, IBSP, ICAM1, ICAM2, ICAM3, LAMA3, LAMA5, LAMA4, LAMB1, LAMB2, LAMB3, LAMC1, LAMC2, RELN, SPP1, TGFB1, THBS1, VCAM1, VTN, VWF, FRAS1, MADCAM1, CDH1, 102761905 [COL6A], 102752677 [FREM1_2], 102774233 [LAMA3_5], 107184686 [LAMA3_5], 102754026 [C3], 102763531 [CDH1]) -> the complex of ITGB1 group (ITGB1, ITGB2, ITGB3, ITGB4, ITGB5, ITGB6, ITGB7, ITGB8) + ITGA6 group (ITGA6, ITGA1, ITGA2, ITGA2B, ITGA3, ITGA4, ITGA5, ITGA7, ITGA9, ITGAE, ITGAL, ITGAV, ITGAX, ITGA10, ITGA8)
the complex of ITGB1 group + ITGA6 group -> FLNA/FLNB; TLN1/TLN2; VCL; PXN; ACTN4/ACTN1; FERMT2/FERMT1/FERMT3; the complex of PARVG/PARVA/PARVB + LIMS2/LIMS1 + ILK; PTK2; SRC
PXN -> ACTG1/ACTB
VCL -> ACTG1/ACTB
TLN1/TLN2 -> ACTG1/ACTB
FLNA/FLNB -> ACTG1/ACTB
the complex of PARVG/PARVA/PARVB + LIMS2/LIMS1 + ILK -> ACTG1/ACTB; ARHGEF6
ARHGEF6 -> RAC1/RAC2/RAC3; CDC42
CDC42 -> ACTG1/ACTB (indirect effect)
RAC1/RAC2/RAC3 -> ACTG1/ACTB (indirect effect)
ACTN4/ACTN1 -> ACTG1/ACTB
SRC -> PIK3R1 group (PIK3R1, PIK3R3, PIK3R2, PIK3CA, PIK3CB, PIK3CD)
PIK3R1 group -> AKT3/AKT2 (indirect effect)
AKT3/AKT2 -> MTOR (phosphorylation)
PTK2 -> PIK3R1 group
ILK -| GSK3B (phosphorylation)
ILK -> AKT3/AKT2 (phosphorylation)
GSK3B -| CTNNB1 (phosphorylation)
CTNNB1 -> CCND1/CCND2/CCND3 (indirect effect)
EGF group (EGF, VEGFD, VEGFC, HGF, IGF1, PDGFA, PDGFB, PGF, PDGFC, PDGFD, VEGFA, VEGFB) -> EGFR group (EGFR, ERBB2, FLT1, FLT4, IGF1R, KDR, PDGFRA, PDGFRB, 102755891 [FLT1], 102753524 [MET])
EGFR group --- NCK2
NCK2 --- LIMS2/LIMS1

## Genes
PIK3CA (102758951): phosphatidylinositol-4,5-bisphosphate 3-kinase catalytic subunit alpha [K00922; EC 2.7.1.153]
PIK3CB (102764343): phosphatidylinositol-4,5-bisphosphate 3-kinase catalytic subunit beta [K00922; EC 2.7.1.153]
PIK3CD (102766356): phosphatidylinositol-4,5-bisphosphate 3-kinase catalytic subunit delta [K00922; EC 2.7.1.153]
CTNNB1 (102773658): catenin beta 1 [K02105]
PIK3R1 (102753036): phosphoinositide-3-kinase regulatory subunit 1 [K02649]
PIK3R3 (102760468): phosphoinositide-3-kinase regulatory subunit 3 [K02649]
PIK3R2 (102763670): phosphoinositide-3-kinase regulatory subunit 2 [K02649]
GSK3B (102751662): glycogen synthase kinase 3 beta [K03083; EC 2.7.11.26]
VWF (102769477): von Willebrand factor [K03900]
FGA (102771365): fibrinogen alpha chain [K03903]
FGB (102759977): fibrinogen beta chain [K03904]
FGG (102759686): fibrinogen gamma chain [K03905]
102754026: complement C3-like [K03990]
EGF (102758044): epidermal growth factor [K04357]
PDGFA (102762551): platelet derived growth factor subunit A [K04359]
EGFR (102775204): epidermal growth factor receptor [K04361; EC 2.7.10.1]
PDGFRA (102761943): platelet derived growth factor receptor alpha [K04363; EC 2.7.10.1]
RAC1 (102759477): ras-related C3 botulinum toxin substrate 1 (rho family, small GTP binding protein Rac1) [K04392]
CDC42 (102758165): cell division cycle 42 [K04393]
FLNA (102764268): filamin A [K04437]
AKT3 (102772266): AKT serine/threonine kinase 3 [K04456; EC 2.7.11.1]
AKT2 (102773065): AKT serine/threonine kinase 2 [K04456; EC 2.7.11.1]
CCND1 (102759793): cyclin D1 [K04503]
THBS4 (102752804): thrombospondin 4 [K04659]
THBS3 (102759156): thrombospondin 3 [K04659]
THBS2 (102759906): thrombospondin 2 [K04659]
COMP (102770367): cartilage oligomeric matrix protein [K04659]
ERBB2 (102771013): erb-b2 receptor tyrosine kinase 2 [K05083; EC 2.7.10.1]
IGF1R (102770795): insulin like growth factor 1 receptor [K05087; EC 2.7.10.1]
PDGFRB (102764172): platelet derived growth factor receptor beta [K05089; EC 2.7.10.1]
102755891: vascular endothelial growth factor receptor kdr-like [K05096; EC 2.7.10.1]
FLT1 (102760394): fms related tyrosine kinase 1 [K05096; EC 2.7.10.1]
FLT4 (102756633): fms related tyrosine kinase 4 [K05097; EC 2.7.10.1]
KDR (102760801): kinase insert domain receptor [K05098; EC 2.7.10.1]
102753524: hepatocyte growth factor receptor [K05099; EC 2.7.10.1]
VEGFA (102771975): vascular endothelial growth factor A [K05448]
VEGFD (102764314): vascular endothelial growth factor D [K05449]
VEGFC (102770606): vascular endothelial growth factor C [K05449]
PDGFC (102766117): platelet derived growth factor C [K05450]
PDGFD (102772727): platelet derived growth factor D [K05450]
IGF1 (102752580): insulin like growth factor 1 [K05459]
HGF (102765945): hepatocyte growth factor [K05460]
LAMC1 (102757457): laminin subunit gamma 1 [K05635]
LAMB1 (102774918): laminin subunit beta 1 [K05636]
LAMA2 (102770077): laminin subunit alpha 2 [K05637]
LAMA1 (102773720): laminin subunit alpha 1 [K05637]
102763531: cadherin-1 [K05689]
CDH1 (102771627): cadherin-1 [K05689]
ACTG1 (102766109): actin gamma 1 [K05692]
ACTB (102772396): actin beta [K05692]
ACTN4 (102762055): actinin alpha 4 [K05699]
ACTN1 (102773341): actinin alpha 1 [K05699]
VCL (102757506): vinculin [K05700]
SRC (102769511): SRC proto-oncogene, non-receptor tyrosine kinase [K05704; EC 2.7.10.2]
FN1 (102753951): fibronectin 1 [K05717]
ITGAL (102754113): integrin subunit alpha L [K05718]
ITGB1 (102757018): integrin subunit beta 1 [K05719]
PTK2 (102754742): protein tyrosine kinase 2 [K05725; EC 2.7.10.2]
ARHGEF6 (102762553): Rac/Cdc42 guanine nucleotide exchange factor 6 [K05729]
PXN (102770591): paxillin [K05760]
COL1A2 (102770947): collagen type I alpha 2 chain [K06236]
COL1A1 (102772822): collagen type I alpha 1 chain [K06236]
COL4A2 (102752490): collagen type IV alpha 2 chain [K06237]
COL4A1 (102752777): collagen type IV alpha 1 chain [K06237]
COL4A4 (102764359): collagen type IV alpha 4 chain [K06237]
COL4A3 (102764638): collagen type IV alpha 3 chain [K06237]
COL4A5 (102768696): collagen type IV alpha 5 chain [K06237]
COL4A6 (102774545): collagen type IV alpha 6 chain [K06237]
COL6A2 (102756186): collagen type VI alpha 2 chain [K06238]
COL6A3 (102758253): collagen type VI alpha 3 chain [K06238]
COL6A1 (102761570): collagen type VI alpha 1 chain [K06238]
102761905: collagen alpha-4(VI) chain [K06238]
COL6A5 (102768549): collagen type VI alpha 5 chain [K06238]
COL6A6 (102768839): collagen type VI alpha 6 chain [K06238]
LAMA3 (102772050): laminin subunit alpha-3 [K06240]
102774233: laminin subunit alpha-3-like [K06240]
LAMA5 (102774792): laminin subunit alpha 5 [K06240]
107184686: laminin subunit alpha-3-like [K06240]
LAMA4 (102773988): laminin subunit alpha 4 [K06241]
LAMB2 (102765623): laminin subunit beta 2 [K06243]
LAMB3 (102772410): laminin subunit beta 3 [K06244]
LAMB4 (102774343): laminin subunit beta 4 [K06245]
LAMC2 (102756895): laminin subunit gamma 2 [K06246]
LAMC3 (102762957): laminin subunit gamma 3 [K06247]
CHAD (102768490): chondroadherin [K06248]
RELN (102775302): reelin [K06249; EC 3.4.21.-]
SPP1 (102762154): secreted phosphoprotein 1 [K06250]
VTN (102762559): vitronectin [K06251]
TNXB (102751272): tenascin XB [K06252]
TNC (102754571): tenascin C [K06252]
TNR (102766266): tenascin R [K06252]
TNN (102770687): tenascin N [K06252]
IBSP (102767579): integrin binding sialoprotein [K06253]
TLN1 (102762143): talin 1 [K06271]
TLN2 (102772298): talin 2 [K06271]
ILK (102764668): integrin linked kinase [K06272; EC 2.7.11.1]
PARVG (102766132): parvin gamma [K06275]
PARVA (102769506): parvin alpha [K06275]
PARVB (102773405): parvin beta [K06275]
ITGAX (102753840): integrin subunit alpha X [K06462]
ITGB2 (102760033): integrin subunit beta 2 [K06464]
ITGA2B (102767172): integrin subunit alpha 2b [K06476]
ITGA1 (102759756): integrin subunit alpha 1 [K06480]
ITGA2 (102760052): integrin subunit alpha 2 [K06481]
ITGA3 (102751287): integrin subunit alpha 3 [K06482]
ITGA4 (102765676): integrin subunit alpha 4 [K06483]
ITGA5 (102775400): integrin subunit alpha 5 [K06484]
ITGA6 (102771141): integrin subunit alpha 6 [K06485]
ICAM3 (102775146): intercellular adhesion molecule 3 [K06486]
ITGAV (102763517): integrin subunit alpha V [K06487]
ICAM1 (102767600): intercellular adhesion molecule 1 [K06490]
ITGB3 (102761706): integrin subunit beta 3 [K06493]
ICAM2 (102774168): intercellular adhesion molecule 2 [K06523]
ITGAE (102760050): integrin alpha E [K06524]
ITGB4 (102761395): integrin subunit beta 4 [K06525]
VCAM1 (102754525): vascular cell adhesion molecule 1 [K06527]
ITGA7 (102773890): integrin subunit alpha 7 [K06583]
ITGA8 (102760985): integrin subunit alpha 8 [K06584]
ITGA9 (102760930): integrin subunit alpha 9 [K06585]
ITGA10 (102772965): integrin subunit alpha 10 [K06586]
ITGB5 (102754300): integrin subunit beta 5 [K06588]
ITGB6 (102758665): integrin subunit beta 6 [K06589]
ITGB7 (102754396): integrin subunit beta 7 [K06590]
ITGB8 (102762898): integrin subunit beta 8 [K06591]
MADCAM1 (102752952): mucosal vascular addressin cell adhesion molecule 1 [K06779]
NPNT (102772571): nephronectin [K06824]
FBN1 (102767925): fibrillin 1 [K06825]
MTOR (102766933): mechanistic target of rapamycin [K07203; EC 2.7.11.1]
RAC2 (102768116): ras-related C3 botulinum toxin substrate 2 (rho family, small GTP binding protein Rac2) [K07860]
RAC3 (102760578): ras-related C3 botulinum toxin substrate 3 (rho family, small GTP binding protein Rac3) [K07861]
COL9A1 (102764185): collagen type IX alpha 1 chain [K08131]
COL9A2 (102767565): collagen type IX alpha 2 chain [K08131]
COL9A3 (102773089): collagen type IX alpha 3 chain [K08131]
CCND2 (102755701): cyclin D2 [K10151]
CCND3 (102756923): cyclin D3 [K10152]
TGFB1 (102752983): transforming growth factor beta 1 [K13375]
THBS1 (102758170): thrombospondin 1 [K16857]
VEGFB (102755405): vascular endothelial growth factor B [K16858]
PGF (102761298): placental growth factor [K16859]
FERMT1 (102775026): kindlin 1 [K17082]
FERMT2 (102772017): kindlin 2 [K17083]
FERMT3 (102755686): kindlin 3 [K17084]
PDGFB (102752730): platelet derived growth factor subunit B [K17386]
COL2A1 (102768294): collagen type II alpha 1 chain [K19719]
NCK2 (102772855): NCK adaptor protein 2 [K19862]
DMP1 (102762901): dentin matrix acidic phosphoprotein 1 [K23328]
LIMS2 (102770300): LIM and senescent cell antigen-like-containing domain protein 1/2 [K23354]
LIMS1 (102775248): LIM and senescent cell antigen-like-containing domain protein 1/2 [K23354]
FRAS1 (102755167): extracelluar matrix protein FRAS1 [K23379]
102752677: FRAS1-related extracelluar matrix protein 1/2 [K23380]
FREM1 (102773008): FRAS1-related extracelluar matrix protein 1/2 [K23380]
DSPP (102768132): dentin sialophosphoprotein [K23573]
FLNB (102761579): filamin B [K27392]
